XMP biosynthesis via de novo pathway in Tritonibacter multivorans

Class: Purine metabolism. Proteins placed by automatic annotation (unreviewed entries).

Sub-pathway: XMP from IMP
Step 1 of 1: IMP dehydrogenase (EC 1.1.1.205). Genes: guaB_2 (TRM7557_03849, A0A0P1GJI6)
  IMP + NAD(+) + H2O = XMP + NADH + H(+) [RHEA:11708]
